OBART01G37980 targets
Oryza barthii, PlantRegMap

Method: promoter scan with the factor's binding motif, no further support

Genes with the motif in their promoter (1474):
OBART07G23280, OBART02G08940, OBART07G27070, OBART02G36370, OBART09G09660, OBART08G15170, OBART08G17710, OBARTa0026G07.2, OBART05G01930, OBART03G35430, OBART08G19990, OBART08G04940, OBART03G09040, OBART01G38790, OBART06G19320, OBART07G26590, OBART03G11140, OBART02G29300, OBART06G26000, OBART04G07150, OBART08G13420, OBART08G17630, OBART07G03830, OBART12G19130, OBART05G20230,
OBART11G01020, OBART07G18340, OBART07G17330, OBART02G04430, OBART02G20970, OBART01G14990, EPlOBAG00000000828, OBART01G12190, OBART09G14500, OBART01G41380, OBART06G16510, OBART01G37640, OBART02G01630, OBART10G11490, OBART01G30000, OBART02G38040, OBART10G09640, OBART07G05430, OBART08G01340, OBART02G10470, OBART08G24000, OBART02G12520, EPlOBAG00000000679, OBART09G13500, OBART08G05890,
OBART04G29810, OBART12G05230, OBART10G15870, EPlOBAG00000000040, OBART11G21630, OBART05G26000, OBART07G27440, OBART07G22340, OBART03G05030, OBART03G31540, OBART06G20420, OBART02G31440, OBART08G16880, OBART06G19870, EPlOBAG00000001403, OBART02G11520, OBART08G20730, OBART08G07040, OBART03G15190, OBART12G07820, OBART04G23480, EPlOBAG00000000273, OBART09G02860, OBART01G08700, OBART08G01620,
OBART09G14430, OBART06G06960, OBART02G09630, OBART03G30650, OBART12G03090, OBART12G02630, OBART02G00340, OBART06G12080, OBART03G15560, OBART07G11140, OBART10G17450, OBART03G28050, OBART09G15440, OBART11G00940, OBART08G18340, OBART10G10250, OBART03G14050, OBART07G01070, EPlOBAG00000000103, COQ3, OBART06G04020, OBART12G03780, OBART03G07850, OBART01G17080, OBART10G15990,
OBART02G13510, OBART06G15920, OBART07G02670, OBART05G05120, OBART05G04590, OBART04G30670, OBART09G11660, OBART12G11150, OBART08G07220, OBART04G05000, OBART01G38580, OBART08G03810, EFTS, OBART08G02480, OBART03G22130, OBART06G18950, OBART08G11490, OBART04G21190, OBART11G14110, OBART03G36080, OBART01G40670, OBART06G24250, OBART02G12960, OBART11G15240, OBART11G09230,
OBART01G07550, OBART03G37360, OBART09G12280, OBART05G17130, OBART08G15190, OBART03G05610, OBART01G24620, OBART03G38920, OBART12G02070, OBART02G32460, OBART03G36510, OBART10G00820, OBART05G13250, OBART03G13140, OBART02G03100, OBART06G07090, OBART09G17280, OBART11G20070, OBART01G24180, OBART05G17050, OBART11G12450, EPlOBAG00000000847, OBART05G07170, OBART07G00150, OBART03G21230,
OBART04G20470, OBART07G04400, OBART10G06660, OBART10G12600, OBART06G13150, EPlOBAG00000001440, OBART11G00190, OBART01G26090, OBART06G06370, OBART01G18230, OBART02G02220, OBART09G14150, OBART06G07790, OBART01G37500, OBART02G29050, OBART08G13270, OBART01G41920, OBART01G43690, OBART04G26470, OBART02G06090, OBART06G05700, OBART08G06780, OBART03G35540, OBART04G23700, OBART07G15790,
OBART01G41910, OBART10G06380, OBART02G21850, OBART04G24670, OBART07G17760, EPlOBAG00000000227, OBART01G05890, OBART04G30570, OBART12G04520, OBART06G23330, OBART07G13610, LSM1, OBART09G19480, OBART09G10240, OBART01G41770, OBART11G05700, OBART02G19760, OBART06G20180, OBART05G14620, OBART01G36720, OBART07G02960, OBART10G10260, OBART06G05600, OBART09G09670, OBART10G05750,
OBART05G13830, OBART02G23100, OBART06G20030, OBART02G13240, OBART03G05520, OBART08G17690, OBART01G06610, OBART06G15570, OBART02G32380, OBART09G12570, OBART02G24230, OBART05G17370, OBART09G14160, OBART02G14350, OBART03G28180, OBART05G26190, OBART05G14850, OBART06G18180, OBART04G29590, OBART08G02260, OBART09G18900, OBART08G00340, OBART07G06820, OBART12G18730, OBART02G15820,
OBART09G19660, OBART09G11270, OBART09G14330, OBART04G09350, OBART01G13600, OBART04G05190, EPlOBAG00000001387, OBART07G04960, OBART11G09700, OBART10G11650, OBART03G07460, OBART07G18480, OBART04G19140, OBART07G26830, OBART08G01090, EPlOBAG00000001876, LSM5, OBART09G07470, OBART05G17160, OBART05G01020, OBART03G12650, OBART11G04330, OBART11G03660, OBART04G17460, OBART05G02340,
EPlOBAG00000000842, OBART06G13640, OBART09G17560, OBART03G25140, OBART05G20500, OBART05G05810, OBART05G25100, OBART05G07790, OBART12G12820, OBART05G03020, OBART04G13660, OBART03G16660, OBART05G07760, OBART11G16540, EPlOBAG00000002664, OBART07G23420, OBART06G18150, OBART01G41960, OBART03G29710, OBART02G09530, OBART01G05410, OBART05G23550, OBART03G37660, OBART10G14310, OBART07G04360,
OBART05G18900, OBART02G31310, OBART05G01550, OBART02G16510, OBART07G18830, EPlOBAG00000000864, OBART06G10870, OBART03G13810, OBART12G12010, OBART08G09050, OBART09G14320, OBART08G08240, OBART03G05460, OBART09G12010, OBART03G00770, OBART05G04670, OBART10G03480, OBART06G10310, OBART11G00760, OBART08G15240, EPlOBAG00000002743, OBART06G06550, OBART02G29310, OBART01G02810, OBART05G12570,
OBART03G25050, OBART10G14980, OBART04G26580, OBART05G25880, OBART08G11980, OBART06G20690, OBART06G01210, OBART08G17610, OBART02G24640, OBART03G16780, OBART06G09910, OBART06G09540, OBART03G40200, OBART03G31740, OBART02G15030, OBART01G42930, OBART05G06860, OBART12G11280, OBART05G26220, OBART04G03320, OBART04G20320, OBART06G04680, OBART02G34310, OBART07G03490, OBART03G38270,
OBART10G16740, OBART12G05290, OBART04G27980, OBART08G04960, OBART05G18890, OBART12G01150, OBART12G17830, OBART01G32260, OBART12G08550, OBART01G22170, OBART10G14300, OBART10G08790, OBART09G19650, OBART06G10300, OBART09G18960, OBART10G08620, OBART02G27210, OBART05G18510, OBART02G01670, OBART05G01450, OBART09G16310, OBART03G28460, OBART01G20070, OBART02G26910, OBART12G17750,
OBART06G01860, OBART05G07740, OBART01G21760, OBART07G02460, OBART02G22380, OBART12G13680, OBART10G06880, OBART09G13840, OBART10G07620, OBART10G06350, OBART02G21310, OBART06G04770, OBART01G13780, OBART12G13460, OBART05G27170, OBART12G10980, OBART04G12850, OBART06G23260, OBART11G16750, OBART06G08460, EPlOBAG00000000311, OBART06G21050, OBART05G04980, OBART11G23590, OBART10G19020,
OBART07G10660, OBART05G17450, OBART07G13260, OBART11G04970, OBART05G21020, OBART03G23000, OBART05G19690, OBART09G20520, OBART09G17420, OBART01G21400, OBART06G02250, OBART02G32310, OBART08G06090, OBART06G21070, GATA, OBART01G05710, OBART02G38390, OBART04G09070, OBART04G09230, OBART08G18360, OBART05G17440, OBART12G14650, OBART02G23360, OBART08G21600, OBART03G01070,
OBART04G14150, OBART08G03600, OBART06G06610, OBART04G20360, OBART05G12200, OBART07G15190, EPlOBAG00000000802, OBART10G06370, OBART02G04330, OBART10G09950, EPlOBAG00000002037, OBART03G35150, OBART05G06650, OBART02G07880, OBART09G18250, OBART06G27420, OBART09G00370, OBART04G04560, OBART07G05300, OBART09G04420, OBART04G07320, OBART01G08270, OBART09G13790, OBART02G08240, OBART01G38470,
OBART09G07880, OBART06G05320, OBART01G20160, OBART02G34600, OBART11G03720, OBART12G09660, OBART05G14130, OBART10G18680, OBART01G18760, OBART07G16390, OBART01G12950, OBART08G18260, OBART11G19970, OBART03G12250, EPlOBAG00000000302, OBART11G10310, OBART04G26270, OBART10G00130, OBART06G15800, OBART06G25700, OBART01G09740, OBART08G02850, OBART04G06680, OBART03G12170, OBART01G03450,
OBART12G16150, OBART01G39710, OBART03G34080, OBART07G08110, OBART02G22830, OBART03G13050, OBART05G17820, OBART05G25920, OBART07G12920, OBART08G03790, OBART01G27100, OBART08G08280, OBART01G29390, OBART11G06980, OBART05G06260, OBART05G26020, OBART06G24620, OBART01G44700, OBART06G22650, OBART11G22550, OBART12G03910, OBART05G15780, OBART11G15970, OBART04G19620, OBART03G26310,
OBART06G09520, OBART03G01860, OBART03G29750, EPlOBAG00000001878, OBART08G09000, OBART06G00710, OBART04G10610, OBART04G22640, OBART07G22450, OBART07G16990, OBART12G05310, OBART05G17520, OBART04G02820, OBART05G22660, OBART08G15330, OBART07G05210, OBART01G10240, OBART04G29750, OBART01G22930, EPlOBAG00000001413, OBART03G06060, OBART10G06230, OBART03G38910, OBART12G04090, OBART10G15960,
OBART03G38410, OBART08G15230, EPlOBAG00000002756, OBART11G18670, EPlOBAG00000000307, OBART02G10740, OBART08G03830, OBART01G00020, OBART07G13440, OBART02G17270, OBART01G43560, OBART11G16460, OBART11G14320, OBART04G09580, OBART09G19150, OBART05G09460, OBART03G41070, OBART12G16120, OBART04G08470, OBART11G04430, OBART02G01530, OBART12G14340, OBART02G26150, OBART06G14230, OBART07G02780,
OBART05G12600, EPlOBAG00000002522, OBART02G22580, OBART02G38050, OBART03G40160, OBART04G05020, OBART01G01960, OBART06G19090, OBART01G14880, OBART02G22560, OBART06G04760, OBART03G40190, OBART03G12860, OBART08G01470, OBART01G30690, OBART03G24720, OBART07G06100, OBART08G08710, OBART01G30270, EPlOBAG00000001591, OBART09G03730, OBART01G33740, OBART03G32520, OBART09G10330, OBART05G19850,
OBART02G19550, OBART01G06960, OBART05G17090, OBART07G12260, OBART11G17990, OBART11G05990, OBART07G14170, OBART06G17390, OBART12G03460, OBART04G29960, OBART07G06950, OBART06G19690, OBART09G19370, OBART08G05280, OBART11G08550, OBART09G13590, OBART08G21570, OBART01G24430, OBART07G25140, OBART02G22210, OBART09G11170, OBART02G15100, OBART02G11350, OBART05G16470, OBART06G03270,
OBART07G08700, EPlOBAG00000001009, OBART09G09060, OBART02G28190, OBART01G32270, EPlOBAG00000001980, OBART02G03330, OBART04G04530, OBART06G09920, OBART02G04240, OBART04G27540, OBART08G14730, OBART07G12620, OBART03G34450, OBART02G16350, OBART05G21890, OBART01G00280, OBART12G00590, OBART07G22880, OBART02G38350, OBART02G35310, OBART05G19610, OBART03G30960, OBART08G16060, OBART10G12830,
OBART09G12810, OBART03G03230, OBART02G13230, OBART09G17680, OBART05G21400, EPlOBAG00000000422, OBART09G01730, OBART05G13520, OBART12G13110, OBART09G01290, OBART02G15000, OBART12G00690, OBART08G08770, OBART03G14770, OBART06G10110, OBART05G19430, OBART05G02560, OBART09G07410, OBART05G01600, OBART07G02420, OBART03G00160, OBART01G32740, OBART04G17180, OBART06G27210, OBART07G06760,
OBART01G32350, OBART05G16740, OBART06G01000, OBART05G24150, OBART03G03460, OBART04G02850, OBART03G14100, OBART12G02400, OBART01G36080, OBART11G01510, OBART03G24650, OBART01G03870, OBART05G20360, OBART07G11130, OBART05G01570, OBART02G29150, OBART11G05220, OBART07G20980, OBART07G05700, OBART09G00550, OBART06G21300, OBART11G04890, OBART02G36250, OBART02G19250, OBART03G32620,
OBART06G09440, OBART06G10830, OBART06G18000, OBART02G10730, OBART06G25040, OBART04G29830, OBART06G28090, OBART08G01630, OBART01G17520, OBART01G42550, OBART09G07590, EPlOBAG00000000504, OBART12G03320, OBART08G20490, OBART11G10460, OBART11G03600, OBART07G03060, OBART08G23990, OBART05G03540, OBART11G18770, OBART01G18610, OBART11G15100, EPlOBAG00000001414, OBART01G45160, OBART07G17250,
OBART01G36120, OBART05G05020, OBART03G37030, OBART07G25250, OBART02G35100, OBART01G01980, OBART05G02740, OBART09G12680, OBART06G04580, OBART12G17070, OBART09G08280, OBART02G30230, OBART01G11680, OBART01G24380, OBART05G04520, OBART10G11720, OBART02G38130, OBART03G13590, OBART02G24340, OBART07G24300, OBART08G09180, OBART07G20800, OBART08G06040, OBART04G02130, OBART01G22790,
OBART01G37150, OBART05G08620, OBART05G26620, OBART08G08890, OBART12G14600, OBART11G07180, OBART01G00270, OBART02G37800, EPlOBAG00000000101, OBART02G23460, OBART06G08100, OBART05G16390, OBART05G12700, OBART07G21620, OBART06G27140, OBART08G23840, EPlOBAG00000001501, OBART01G14000, EPlOBAG00000002187, OBART08G13540, OBART10G19360, OBART05G02970, OBART09G02230, OBART01G45120, OBART07G09750,
EPlOBAG00000000237, OBART09G13390, OBART03G33410, OBART07G15220, OBART11G01430, OBART08G01200, OBART08G14740, OBART05G10740, OBART03G12100, OBART10G18300, OBART07G12130, OBART07G06200, OBART03G26670, OBART06G15670, OBART09G12330, OBART04G02350, OBART03G26870, OBART03G34760, OBART11G08950, OBART03G25010, OBART02G02030, EPlOBAG00000000286, OBART09G09730, OBART02G27280, OBART03G34830,
OBART01G28110, OBART06G03680, OBART09G06880, OBART11G00930, OBART02G37880, OBART09G16870, OBART11G22590, OBART05G02750, OBART12G19870, OBART04G27970, OBART12G15270, OBART11G02620, OBART12G09460, OBART05G26090, OBART09G05240, OBART04G18530, OBART02G35810, EPlOBAG00000002811, OBART08G04950, OBART04G19900, OBART01G13950, OBART07G20170, OBART07G02650, OBART09G01450, OBART01G27650,
OBART04G24290, OBART03G25040, OBART03G24170, OBART11G16410, OBART03G17480, OBART03G08560, OBART02G38340, OBART05G19100, OBART11G05010, OBART07G11910, OBART07G21080, OBART03G13370, OBART06G16040, OBART05G13790, OBART10G14020, OBART12G10960, OBART01G43190, OBART02G03830, OBART05G06400, OBART12G05820, OBART01G11650, OBART04G18330, OBART10G17780, EPlOBAG00000001873, OBART02G07420,
OBART05G01920, OBART04G05410, OBART09G06670, OBART10G03670, OBART12G08740, OBART03G31810, OBART09G03590, OBART06G15430, OBART03G05280, OBART05G17500, OBART06G24970, OBART11G12790, OBART05G08300, OBART03G30220, OBART03G35400, OBART07G18320, OBART08G01350, OBART07G10840, OBART02G03690, OBART08G09230, OBART07G07070, OBART03G26320, OBART02G24650, OBART02G29030, EPlOBAG00000000308,
OBART07G10540, OBART03G21040, OBART01G35190, OBART01G15990, OBART05G21790, OBART05G02370, OBART04G23270, OBART12G16680, OBART01G09260, OBART02G19630, OBART12G15430, OBART12G00580, EIF6, OBART06G13690, OBART03G18880, OBART01G20590, OBART12G14120, OBART12G03200, OBART02G19270, OBART08G14670, OBART07G07580, OBART01G18660, OBART03G37670, EPlOBAG00000000235, OBART01G33320,
OBART04G03470, OBART01G28650, OBART03G34210, OBART03G33420, OBART01G44340, OBART01G21750, OBART10G14840, OBART03G29330, OBART08G09080, OBART06G24750, OBART01G13880, OBART06G06950, OBART09G03660, OBART07G26660, OBART05G14900, OBART05G23140, OBART02G10140, OBART02G19020, OBART02G30320, OBART01G06800, OBART01G31540, OBART02G20020, OBART05G17690, OBART11G08110, OBART03G15140,
OBART07G22160, OBART02G18990, OBART11G09780, OBART02G01540, OBART05G27830, OBART12G15720, EPlOBAG00000002125, OBART01G18030, OBART07G16180, OBART07G10260, OBART05G14420, OBART10G14230, OBART09G12700, OBART02G28180, OBART05G12610, OBART06G03600, OBART12G14950, EPlOBAG00000001498, EPlOBAG00000000039, OBART02G07460, OBART07G19980, OBART10G08180, OBART05G21080, OBART05G09760, OBART02G37590,
OBART02G30600, OBART09G18880, OBART02G18980, EPlOBAG00000001680, OBART09G11510, OBART08G09160, OBART08G08700, OBART02G17750, OBART09G13880, OBART03G18760, OBART07G09660, OBART05G22110, OBART11G04440, OBART06G04830, OBART10G08570, OBART12G05000, OBART10G14990, OBART06G18300, OBART09G06770, OBART10G12330, OBART11G18440, OBART11G15380, OBART04G23890, OBART04G01080, OBART05G23540,
OBART09G05750, OBART09G19240, OBART08G15410, OBART05G21500, OBART07G21720, OBART04G05060, OBART05G11590, OBART05G03690, OBART10G16730, OBART09G06300, OBART02G03780, OBART01G09330, OBART01G26490, OBART01G43970, EPlOBAG00000002437, OBART04G15820, OBART03G21240, OBART11G17580, OBART06G23200, OBART12G18910, OBART04G14370, OBART11G21890, OBART01G42410, OBART08G14930, OBART02G28750,
OBART09G16920, OBART01G16300, OBART01G19360, OBART04G17800, OBART01G03480, OBART05G24190, OBART06G17890, OBART10G00730, OBART07G23690, OBART09G02500, OBART03G01640, OBART09G13270, OBART05G21060, EPlOBAG00000000285, OBART07G00900, OBART01G25180, OBART08G22440, EPlOBAG00000000275, OBART01G00920, OBART02G09150, OBART12G16270, OBART10G18800, OBART03G23550, OBART03G37000, OBART03G04050,
OBART06G08190, OBART11G09360, OBART01G26540, OBART08G19030, OBART03G03870, OBART09G00560, OBART10G12900, OBART03G14370, OBART07G07740, OBART05G22990, OBART05G21880, OBART06G10900, OBART08G16870, OBART09G16250, OBART01G01370, OBART01G34200, OBART02G20550, OBART05G15950, OBART05G10730, OBART09G15810, OBART03G02470, OBART02G33510, EPlOBAG00000000339, OBART09G11140, OBART05G26940,
OBART08G08750, OBART04G08800, OBART09G05540, OBART05G17120, EPlOBAG00000000102, OBART06G03960, OBART11G05130, OBART04G10380, EPlOBAG00000001724, OBART07G22750, OBART04G07540, OBART01G29260, OBART03G00320, EPlOBAG00000000296, OBART11G21060, OBART08G16040, OBART03G01560, OBART03G08080, OBART01G43380, OBART05G03260, OBART05G11060, OBART08G21990, OBART06G25130, OBART06G25410, OBART01G19130,
OBART06G25870, OBART03G38840, OBART02G17680, OBART03G23560, OBART09G09700, OBART01G14380, OBART11G01470, OBART02G36120, OBART03G30580, OBART01G43960, OBART11G13600, OBART05G09950, OBART05G20570, OBART11G10880, OBART07G23680, OBART05G13820, OBART06G04400, OBART03G32310, OBART09G04700, OBART03G34710, OBART12G02090, OBART03G22190, OBART12G19170, OBART02G37040, OBART06G00090,
EPlOBAG00000001040, OBART05G03950, EPlOBAG00000000815, EPlOBAG00000000778, OBART03G34750, EPlOBAG00000000234, OBART07G21550, OBART05G03210, OBART07G03360, OBART04G27440, OBART10G18810, OBART06G03260, OBART05G00820, OBART05G23820, OBART12G14740, OBART05G18710, OBART07G21300, OBART06G23310, OBART01G21680, OBART10G00740, OBART07G12950, OBART11G07960, OBART08G10180, OBART08G11660, OBART07G22670,
OBART07G26120, OBART01G00980, OBART01G18620, OBART07G21400, EPlOBAG00000001880, OBART06G21550, OBART04G08050, OBART01G04290, OBART06G19610, OBART03G20630, OBART04G19820, OBART04G23010, OBART03G17380, EPlOBAG00000002354, OBART02G00730, OBART07G15460, OBART01G39140, OBART02G27400, OBART03G32950, OBART10G06090, OBART12G04040, OBART08G10690, OBART10G01090, OBART06G20560, OBART05G24220,
OBART01G44970, OBART10G15970, OBART08G21160, OBART05G16070, OBART09G16880, EPlOBAG00000000303, EPlOBAG00000001879, OBART10G06440, OBART12G20040, OBART05G02980, OBART06G21370, OBART08G22800, OBART03G37540, OBART03G28060, OBART02G29220, OBART12G14410, OBART07G04370, OBART12G16630, OBART09G20530, OBART04G15510, OBART07G04110, OBART02G24350, OBART02G21960, OBART06G02910, OBART01G01390,
OBART04G04990, OBART02G06510, OBART11G05690, OBART04G25900, OBART10G16970, OBART06G21500, OBART12G15200, OBART05G03980, OBART01G28510, OBART04G25800, OBART02G32050, OBART07G09420, OBART07G26600, OBART02G33350, OBART06G23990, OBART04G22690, OBART01G22150, OBART01G36260, EPlOBAG00000000035, OBART08G18960, OBART12G14470, OBART11G16580, OBART04G16500, OBART01G45480, OBART10G10390,
OBART07G00030, EPlOBAG00000001893, OBART07G12030, OBART05G07730, OBART03G20180, OBART01G41230, OBART03G22510, OBART01G00870, OBART01G09460, OBART02G04290, OBART01G00970, OBART02G05030, OBART01G12810, OBART12G04530, OBART01G40170, OBART07G03470, OBART02G05270, OBART01G09230, OBART06G07620, OBART10G12300, OBART10G17900, EPlOBAG00000002307, OBART08G16010, OBART02G34620, OBART02G37870,
OBART11G15400, OBART08G20060, OBART06G28230, OBART08G21590, OBART06G14890, OBART01G42740, OBART01G25460, OBART09G01720, OBART02G30310, OBART04G23380, OBART11G21620, OBART09G05470, OBART02G13330, OBART01G39240, OBART12G09770, OBART08G16750, OBART04G29400, OBART07G08490, OBART05G17850, OBART07G21580, OBART12G08360, OBART03G29150, OBART02G35080, OBART06G13290, OBART05G21750,
OBART07G09560, OBART10G04940, OBART01G38720, OBART06G10170, OBART02G03850, OBART03G02280, OBART03G32490, OBART01G13420, OBART01G40730, OBART11G23740, OBART07G07040, OBART06G12200, OBART03G12330, OBART07G19680, OBART01G11450, OBART07G04790, OBART12G06160, OBART10G03540, OBART04G14850, OBART09G12800, OBART06G23320, OBART10G14250, OBART12G03660, OBART07G02800, OBART01G38060,
OBART11G01960, OBART08G21420, OBART01G38530, OBART01G11030, OBART03G39770, OBART03G38690, OBART10G05100, OBART05G19890, OBART01G40310, OBART08G04890, OBART05G05680, OBART12G09650, OBART11G07860, EPlOBAG00000000569, OBART03G34480, OBART01G41750, OBART03G08580, OBART01G09400, OBART08G23250, OBART06G01890, OBART02G04770, OBART04G03340, OBART11G20270, OBART06G23030, OBART01G20140,
OBART02G15790, OBART09G09970, OBART11G13830, OBART12G12290, OBART05G24280, EPlOBAG00000001417, OBART01G39440, EPlOBAG00000000293, OBART04G05290, OBART03G04660, OBART11G18110, OBART04G27770, OBART08G06460, OBART05G16940, OBART01G41950, OBARTa0044N24.18-1, OBART01G09890, OBART12G02970, OBART04G30520, OBART03G14310, OBART04G14070, OBART12G16600, OBART01G42210, OBART01G30510, OBART07G08970,
OBART11G04180, OBART02G00680, OBART09G01480, OBART10G06650, OBART02G18540, OBART07G04970, OBART05G05300, OBART08G02960, OBART02G12360, OBART09G09710, OBART08G03310, OBART10G19240, OBART07G25570, OBART04G13360, OBART06G24120, OBART03G29210, OBART08G01770, OBART12G10600, OBART01G04790, OBART02G07670, OBART05G01830, OBART01G10740, OBART10G17410, OBART09G03430, OBART05G25390,
OBART03G26520, OBART08G03750, OBART07G26370, EPlOBAG00000002111, OBART11G05870, OBART10G12470, OBART02G36720, OBART05G12470, OBART10G06240, OBART05G21410, OBART06G26100, OBART10G07570, OBART02G15900, OBART05G20480, OBART09G19600, OBART06G13230, OBART03G27220, OBART02G19240, EPlOBAG00000001669, OBART02G21090, OBART11G12190, OBART05G26450, OBART03G28200, OBART07G22170, OBART01G13270,
OBART05G20670, OBART07G01680, OBART12G17410, OBART11G23000, OBART02G35520, OBART11G02360, OBART05G07850, OBART04G26330, OBART01G17800, OBART01G36730, OBART03G19790, OBART02G35450, EPlOBAG00000000300, OBART10G06730, OBART03G15220, OBART07G05180, OBART01G25640, OBART07G18740, OBART08G23260, OBART11G15990, OBART10G09160, OBART01G10130, OBART10G15650, OBART05G22840, OBART09G11060,
OBART05G21660, OBART07G15630, OBART03G39210, OBART08G05450, OBART01G20960, OBART02G28990, OBART07G01310, OBART06G15400, OBART02G26930, OBART01G14980, OBART05G22980, OBART01G38170, OBART06G05350, OBART02G28980, OBART12G12720, OBART03G01490, OBART01G08940, OBART01G18530, OBART02G28680, OBART08G19360, OBART04G22310, OBART04G03090, OBART02G05770, OBART03G20230, OBART07G20240,
OBART02G26140, EPlOBAG00000000305, EPlOBAG00000000309, OBART12G08840, OBART05G26510, OBART03G08710, OBART06G10100, OBART02G13750, EPlOBAG00000001888, OBART12G15340, OBART11G00440, OBART12G00040, OBART09G07560, OBART01G27920, OBART10G05080, OBART03G09230, OBART10G16580, OBART04G05610, OBART03G10390, OBART04G20100, OBART03G18360, OBART09G10970, OBART06G22290, OBART02G01990, OBART11G03340,
OBART07G03210, OBART11G21050, OBART12G15900, OBART03G20020, OBART01G19830, OBART09G07850, EPlOBAG00000002411, OBART11G05160, OBART10G15980, EPlOBAG00000001920, OBART10G09840, OBART07G03980, OBART10G14770, OBART12G00530, OBART08G08490, OBART08G20800, OBART08G04260, OBART04G14540, OBART10G14490, OBART08G13130, OBART06G09880, OBART11G17760, OBART12G03980, OBART02G20830, OBART11G09690,
OBART07G22230, OBART07G21210, EPlOBAG00000000276, OBART05G00400, OBART06G20400, OBART02G07500, OBART08G03280, OBART09G13260, OBART01G01670, OBART02G12120, OBART07G00360, OBART06G09210, EPlOBAG00000002046, OBART10G11420, OBART06G25710, OBART07G04180, OBART04G20170, OBART07G03810, OBART05G01950, OBART03G23480, OBART07G08270, OBART11G00070, OBART08G11500, OBART08G13780, OBART06G27180,
OBART05G21180, OBART06G10810, OBART12G05010, OBART03G15740, OBART06G03970, OBART03G16070, OBART06G02230, OBART06G06840, OBART01G18750, OBART02G24120, OBART04G13340, OBART11G16600, OBART03G10360, OBART12G14720, EPlOBAG00000002440, OBART03G31820, OBART01G20400, OBART07G03290, OBART03G31210, OBART03G28860, OBART06G02220, OBART04G16490, OBART11G09240, OBART11G17650
